Organism: Leptotrombidium deliense. Proteins placed by automatic annotation (unreviewed entries).

Member: glycerol-3-phosphate dehydrogenase (NAD(+)) (EC 1.1.1.8). Genes: B4U80_07418 (A0A443S7U1), B4U80_01531 (A0A443SWT8)
  sn-glycerol 3-phosphate + NAD(+) = dihydroxyacetone phosphate + NADH + H(+) [RHEA:11092]

Pathway: alpha-glycerophosphate cycle (phospholipid metabolism) in Leptotrombidium deliense.
